Organism: Trifolium pratense
Source: MapMan bin assignment (PLAZA 5.0)

Subunit alpha (3):
TPR.G3343, TPR.G13041, TPR.G34491

Subunit beta (2):
TPR.G36642, TPR.G12433

MapMan bin: RNA biosynthesis > RNA polymerase II-dependent transcription > transcription initiation > TFIIf basal transcription factor heterodimer
Identifier: 15.3.3.4
Parent bin: RNA biosynthesis > RNA polymerase II-dependent transcription > transcription initiation
Child terms with annotated genes: RNA biosynthesis > RNA polymerase II-dependent transcription > transcription initiation > TFIIf basal transcription factor heterodimer > subunit alpha (3); RNA biosynthesis > RNA polymerase II-dependent transcription > transcription initiation > TFIIf basal transcription factor heterodimer > subunit beta (2)
